Pathway: Citrate cycle (TCA cycle) - Listeria marthii
KEGG pathway lmar00020
Organism: Listeria marthii (Prokaryotes > Bacteria > Bacilli > Listeria)
Genes are placed on KEGG's reference pathway by orthology. The organism may not use every step.
Class: Metabolism > Carbohydrate metabolism

Citrate cycle, first carbon oxidation, oxaloacetate => 2-oxoglutarate (module M00010, complete in this genome)
1) Oxaloacetate + Acetyl-CoA <=> Citrate. Citrate + CoA <=> Acetyl-CoA + H2O + Oxaloacetate (R00351, EC 2.3.3.5). Catalysed by 2-methylcitrate synthase: citZ (LAX80_007505).
2) Citrate <=> Isocitrate. Citrate <=> cis-Aconitate + H2O (R01325, EC 4.2.1.3). Catalysed by aconitate hydratase A / 2-methylisocitrate dehydratase: acnA (LAX80_007870). Then: Isocitrate <=> cis-Aconitate + H2O (R01900, EC 4.2.1.3). Catalysed by aconitate hydratase A / 2-methylisocitrate dehydratase: acnA. Alternatively: Citrate <=> Isocitrate (R01324, EC 4.2.1.3). Catalysed by aconitate hydratase A / 2-methylisocitrate dehydratase: acnA.
3) Isocitrate => 2-Oxoglutarate. Isocitrate + NADP+ <=> Oxalosuccinate + NADPH + H+ (R01899, EC 1.1.1.42). Catalysed by isocitrate dehydrogenase: icd (LAX80_007500). Then: Oxalosuccinate <=> 2-Oxoglutarate + CO2 (R00268, EC 1.1.1.42). Catalysed by isocitrate dehydrogenase: icd. Alternatively: Isocitrate + NADP+ <=> 2-Oxoglutarate + CO2 + NADPH + H+ (R00267, EC 1.1.1.42). Catalysed by isocitrate dehydrogenase: icd.

Pyruvate oxidation, pyruvate => acetyl-CoA (module M00307, complete in this genome)
1) Pyruvate + Thiamin diphosphate => 2-(alpha-Hydroxyethyl)thiamine diphosphate. Pyruvate + Thiamin diphosphate <=> 2-(alpha-Hydroxyethyl)thiamine diphosphate + CO2 (R00014, EC 1.2.4.1). Catalysed by pyruvate dehydrogenase E1 component subunit alpha: pdhA (LAX80_004860); pyruvate dehydrogenase E1 component subunit beta: LAX80_004865.
2) 2-(alpha-Hydroxyethyl)thiamine diphosphate + Enzyme N6-(lipoyl)lysine <=> [Dihydrolipoyllysine-residue acetyltransferase] S-acetyldihydrolipoyllysine + Thiamin diphosphate (R03270, EC 1.2.4.1). Catalysed by pyruvate dehydrogenase E1 component subunit alpha: pdhA; pyruvate dehydrogenase E1 component subunit beta: LAX80_004865.
3) [Dihydrolipoyllysine-residue acetyltransferase] S-acetyldihydrolipoyllysine <=> Acetyl-CoA + Enzyme N6-(dihydrolipoyl)lysine. Acetyl-CoA + Enzyme N6-(dihydrolipoyl)lysine <=> CoA + [Dihydrolipoyllysine-residue acetyltransferase] S-acetyldihydrolipoyllysine (R02569, EC 2.3.1.12). Catalysed by pyruvate dehydrogenase E2 component (dihydrolipoyllysine-residue acetyltransferase): LAX80_004870.
* Alternative to steps 1-3: Pyruvate => Acetyl-CoA. Pyruvate + CoA + NAD+ <=> Acetyl-CoA + CO2 + NADH + H+ (R00209, EC 1.2.1.104). Catalysed by pyruvate dehydrogenase E1 component subunit alpha: pdhA; pyruvate dehydrogenase E1 component subunit beta: LAX80_004865; dihydrolipoyl dehydrogenase: lpdA (LAX80_004875), lpdA (LAX80_006510); pyruvate dehydrogenase E2 component (dihydrolipoyllysine-residue acetyltransferase): LAX80_004870. Alternatively: 2 Reduced ferredoxin + Acetyl-CoA + CO2 + 2 H+ <=> 2 Oxidized ferredoxin + Pyruvate + CoA (R01196, EC 1.2.7.1). Catalysed by pyruvate-ferredoxin/flavodoxin oxidoreductase: nifJ (LAX80_003740). Alternatively: Pyruvate + CoA + Oxidized flavodoxin <=> Acetyl-CoA + CO2 + Reduced flavodoxin (R10866, EC 1.2.8.1). Catalysed by pyruvate-ferredoxin/flavodoxin oxidoreductase: nifJ.
4) Enzyme N6-(dihydrolipoyl)lysine <=> Enzyme N6-(lipoyl)lysine. Enzyme N6-(dihydrolipoyl)lysine + NAD+ <=> Enzyme N6-(lipoyl)lysine + NADH + H+ (R07618, EC 1.8.1.4). Catalysed by dihydrolipoyl dehydrogenase: lpdA.

Further reactions
* Fumarate <=> (S)-Malate. (S)-Malate <=> Fumarate + H2O (R01082, EC 4.2.1.2). Catalysed by fumarate hydratase, class II: fumC (LAX80_010925).
* Pyruvate => Oxaloacetate. ATP + Pyruvate + HCO3- <=> ADP + Orthophosphate + Oxaloacetate (R00344, EC 6.4.1.1). Catalysed by pyruvate carboxylase: LAX80_004940.

Modules complete in this genome
* Citrate cycle, first carbon oxidation, oxaloacetate => 2-oxoglutarate (M00010)
* Pyruvate oxidation, pyruvate => acetyl-CoA (M00307)
